# Phenylalanine, tyrosine and tryptophan biosynthesis - Stieleria bergensis SV_7m_r
KEGG pathway sber00400
Organism: Stieleria bergensis SV_7m_r (Prokaryotes > Bacteria > Planctomycetota > Pirellulales)
Projected from a reference pathway through KEGG orthologs, so not all of it need apply to this organism.
Only part of this genome's gene assignments is listed here.
Class: Metabolism > Amino acid metabolism

Reactions:
Phenylpyruvate <=> L-Phenylalanine. L-Phenylalanine + 2-Oxoglutarate <=> Phenylpyruvate + L-Glutamate (R00694, EC 2.6.1.9). Catalysed by histidinol-phosphate aminotransferase: hisC (SV7mr_08700).
3-(4-Hydroxyphenyl)pyruvate <=> L-Tyrosine. L-Tyrosine + 2-Oxoglutarate <=> 3-(4-Hydroxyphenyl)pyruvate + L-Glutamate (R00734, EC 2.6.1.9). Catalysed by histidinol-phosphate aminotransferase: hisC.
